# Cell cycle organisation > mitosis and meiosis > meiotic recombination > DNA strand exchange > RAD51c-XRCC3 accessory DSB repair heterodimer

Organism: Ceratophyllum demersum
Source: MapMan bin assignment (PLAZA 5.0)

Cell cycle organisation > mitosis and meiosis > meiotic recombination > DNA strand exchange > RAD51c-XRCC3 accessory DSB repair heterodimer > component RAD51C (1):
CDE04G0759

Identifier: 13.3.5.4.3
Parent bin: Cell cycle organisation > mitosis and meiosis > meiotic recombination > DNA strand exchange
Child terms with annotated genes: Cell cycle organisation > mitosis and meiosis > meiotic recombination > DNA strand exchange > RAD51c-XRCC3 accessory DSB repair heterodimer > component RAD51C (1)
